Cell division > meiotic recombination > meiotic crossover > class II interference-insensitive crossover pathway > MUS81-dependent pathway
Solanum lycopersicum, MapMan bin assignment (MapMan store resource 539)

Identifier: 13.3.5.2.1
Parent bin: Cell division > meiotic recombination > meiotic crossover > class II interference-insensitive crossover pathway
Child terms with annotated genes: Cell division > meiotic recombination > meiotic crossover > class II interference-insensitive crossover pathway > MUS81-dependent pathway > MUS81-EME1 Holliday junction cleavage heterodimer (3)

Cell division > meiotic recombination > meiotic crossover > class II interference-insensitive crossover pathway > MUS81-dependent pathway > MUS81-EME1 Holliday junction cleavage heterodimer (3):
LOC101261911, Solyc01g068340, Solyc01g068350
